One subsystem of EMBL GEMs Desulfuromusa kysingii DSM 7343, a genome-scale metabolic model of Desulfuromusa kysingii DSM 7343: 27 reactions and 13 genes.
The model file names no subsystems; reactions are grouped by the subsystem or pathway that their identifiers have in BiGG, VMH, KEGG or MetaCyc, so a group may be only a fragment of its pathway.

1. Acetoacetate transport via proton symport
   Acetoacetate [extracellular space] + H+ [extracellular space] ⇌ Acetoacetate [cytosol] + H+ [cytosol]

2. Acetaldehyde reversible transport
   Acetaldehyde [extracellular space] ⇌ Acetaldehyde [cytosol]
   Genes: none (spontaneous)

3. L arganine reversible transport via proton symport
   L-Arginine [extracellular space] + H+ [extracellular space] → L-Arginine [cytosol] + H+ [cytosol]
   Genes: WP_092344263.1

4. L-asparate transport via proton symport (3 H)
   L-Aspartate [extracellular space] + 3 H+ [extracellular space] → L-Aspartate [cytosol] + 3 H+ [cytosol]
   Genes: WP_092345045.1

5. Benzoate transport (diffusion)
   Benzoate [extracellular space] ⇌ Benzoate [cytosol]
   Genes: none (spontaneous)

6. Choline transport via proton symport
   Choline [extracellular space] + H+ [extracellular space] ⇌ Choline [cytosol] + H+ [cytosol]
   Genes: WP_092348937.1

7. CO2 transporter via diffusion
   CO2 [extracellular space] ⇌ CO2 [cytosol]
   Genes: none (spontaneous)

8. D lactate transport via proton symport
   H+ [extracellular space] + D-Lactate [extracellular space] ⇌ H+ [cytosol] + D-Lactate [cytosol]

9. Fumarate transport via proton symport (3 H)
   Fumarate [extracellular space] + 3 H+ [extracellular space] → Fumarate [cytosol] + 3 H+ [cytosol]
   Genes: WP_092344995.1 or WP_092345045.1

10. H2O transport via diffusion
   H2O [extracellular space] ⇌ H2O [cytosol]
   Genes: none (spontaneous)

11. H2St
   Hydrogen sulfide [extracellular space] ⇌ Hydrogen sulfide [cytosol]
   Genes: none (spontaneous)

12. Indole transport via proton symport, reversible
   H+ [extracellular space] + Indole [extracellular space] ⇌ H+ [cytosol] + Indole [cytosol]

13. Potassium reversible transport  via proton symport
   H+ [extracellular space] + Potassium [extracellular space] → H+ [cytosol] + Potassium [cytosol]
   Genes: WP_092344436.1 or WP_092346053.1

14. Malate transport via proton symport (3 H)
   3 H+ [extracellular space] + L-Malate [extracellular space] → 3 H+ [cytosol] + L-Malate [cytosol]
   Genes: WP_092345045.1

15. Sodium proton antiporter  HNA is 11
   Sodium [cytosol] + H+ [extracellular space] → H+ [cytosol] + Sodium [extracellular space]
   Genes: WP_092349343.1

16. Ammonia reversible transport
   Ammonium [extracellular space] ⇌ Ammonium [cytosol]
   Genes: WP_092350271.1 (can also be spontaneous)

17. NMN permease
   NMN [extracellular space] → NMN [cytosol]
   Genes: WP_092350213.1

18. O2 transport  diffusion
   O2 [extracellular space] ⇌ O2 [cytosol]
   Genes: none (spontaneous)

19. Phosphate reversible transport via symport
   H+ [extracellular space] + Phosphate [extracellular space] ⇌ H+ [cytosol] + Phosphate [cytosol]
   Genes: WP_092349415.1

20. Pantothenate reversible transport via proton symport
   H+ [extracellular space] + (R)-Pantothenate [extracellular space] ⇌ H+ [cytosol] + (R)-Pantothenate [cytosol]
   Genes: WP_092344816.1

21. L proline reversible transport via proton symport
   H+ [extracellular space] + L-Proline [extracellular space] ⇌ H+ [cytosol] + L-Proline [cytosol]
   Genes: WP_092346257.1

22. Putrescine/ornithine antiporter
   Ornithine [cytosol] + Putrescine [extracellular space] ⇌ Putrescine [cytosol] + Ornithine [extracellular space]
   Genes: WP_092344263.1

23. Spermidine transport out via proton antiport
   Spermidine [cytosol] + H+ [extracellular space] → H+ [cytosol] + Spermidine [extracellular space]

24. Succintate transport via proton symport (3 H)
   3 H+ [extracellular space] + Succinate [extracellular space] → 3 H+ [cytosol] + Succinate [cytosol]
   Genes: WP_092345045.1

25. Uracil transport via facilated diffusion
   Uracil [extracellular space] ⇌ Uracil [cytosol]
   Genes: WP_092344900.1

26. Urea transport via facilitate diffusion
   Urea [extracellular space] ⇌ Urea [cytosol]

27. Xanthine reversible transport
   Xanthine [extracellular space] ⇌ Xanthine [cytosol]

Genes: WP_092344263.1, WP_092345045.1, WP_092348937.1, WP_092344995.1, WP_092344436.1, WP_092346053.1, WP_092349343.1, WP_092350271.1, WP_092350213.1, WP_092349415.1, WP_092344816.1, WP_092346257.1, WP_092344900.1

Subsystem: Transport, extracellular